# Ribosome - Leptothrix cholodnii
KEGG pathway lch03010
Organism: Leptothrix cholodnii (Prokaryotes > Bacteria > Betaproteobacteria > Leptothrix)
Derived from the reference map by orthology, which does not show that the pathway is active here.
Class: Genetic Information Processing > Translation

## Genes
* Lcho_R0001: 16S ribosomal RNA [K01977]
* Lcho_R0013: 16S ribosomal RNA [K01977]
* Lcho_R0004: 23S ribosomal RNA [K01980]
* Lcho_R0016: 23S ribosomal RNA [K01980]
* Lcho_R0005: 5S ribosomal RNA [K01985]
* Lcho_R0017: 5S ribosomal RNA [K01985]
* Lcho_0964: ribosomal protein S1 [K02945]
* Lcho_2850: ribosomal protein S2 [K02967]
* Lcho_3993: ribosomal protein S3 [K02982]
* Lcho_3924: ribosomal protein S4 [K02986]
* Lcho_3932: ribosomal protein S5 [K02988]
* Lcho_2830: ribosomal protein S6 [K02990]
* Lcho_3862: ribosomal protein S7 [K02992]
* Lcho_3935: ribosomal protein S8 [K02994]
* Lcho_3451: ribosomal protein S9 [K02996]
* Lcho_3865: ribosomal protein S10 [K02946]
* Lcho_3925: ribosomal protein S11 [K02948]
* Lcho_3861: ribosomal protein S12 [K02950]
* Lcho_3926: ribosomal protein S13 [K02952]
* Lcho_3936: ribosomal protein S14 [K02954]
* Lcho_1496: ribosomal protein S15 [K02956]
* Lcho_0681: ribosomal protein S16 [K02959]
* Lcho_3990: ribosomal protein S17 [K02961]
* Lcho_2828: ribosomal protein S18 [K02963]
* Lcho_3995: ribosomal protein S19 [K02965]
* Lcho_0669: ribosomal protein S20 [K02968]
* Lcho_1786: ribosomal protein S21 [K02970]
* Lcho_3870: ribosomal protein L1 [K02863]
* Lcho_3996: ribosomal protein L2 [K02886]
* Lcho_3999: ribosomal protein L3 [K02906]
* Lcho_3998: ribosomal protein L4/L1e [K02926]
* Lcho_3937: ribosomal protein L5 [K02931]
* Lcho_3934: ribosomal protein L6 [K02933]
* Lcho_2827: ribosomal protein L9 [K02939]
* Lcho_3869: ribosomal protein L10 [K02864]
* Lcho_3871: ribosomal protein L11 [K02867]
* Lcho_3868: ribosomal protein L7/L12 [K02935]
* Lcho_3452: ribosomal protein L13 [K02871]
* Lcho_3939: ribosomal protein L14 [K02874]
* Lcho_3930: ribosomal protein L15 [K02876]
* Lcho_3992: ribosomal protein L16 [K02878]
* Lcho_3922: ribosomal protein L17 [K02879]
* Lcho_3933: ribosomal protein L18 [K02881]
* Lcho_0684: ribosomal protein L19 [K02884]
* Lcho_1748: ribosomal protein L20 [K02887]
* Lcho_3277: ribosomal protein L21 [K02888]
* Lcho_3994: ribosomal protein L22 [K02890]
* Lcho_3997: Ribosomal protein L25/L23 [K02892]
* Lcho_3938: ribosomal protein L24 [K02895]
* Lcho_3499: ribosomal 5S rRNA E-loop binding protein Ctc/L25/TL5 [K02897]
* Lcho_3276: ribosomal protein L27 [K02899]
* Lcho_0753: ribosomal protein L28 [K02902]
* Lcho_3991: ribosomal protein L29 [K02904]
* Lcho_3931: ribosomal protein L30 [K02907]
* Lcho_2807: ribosomal protein L31 [K02909]
* Lcho_0613: ribosomal protein L32 [K02911]
* Lcho_0752: ribosomal protein L33 [K02913]
* Lcho_4388: ribosomal protein L34 [K02914]
* Lcho_1747: ribosomal protein L35 [K02916]
* Lcho_3927: ribosomal protein L36 [K02919]
